Lipoprotein biosynthesis (signal peptide cleavage) in Phenylobacterium soli

Class: Protein modification. Proteins placed by automatic annotation (unreviewed entries).

Other members. Genes: lspA (DJ017_01135, A0A328AK18)
